A KEGG organism pathway
Organism: Sulfonitrofixus jiaomeiensis (Prokaryotes > Bacteria > Campylobacterota > Sulfonitrofixus)
Derived from the reference map by orthology, which does not show that the pathway is active here.
Only part of this genome's gene assignments is listed here.

## Genes
  petA (WCY20_01730): ubiquinol-cytochrome c reductase iron-sulfur subunit [K00411; EC 7.1.1.8]

The pathway described above: Efferocytosis - Sulfonitrofixus jiaomeiensis
KEGG pathway sji04148
Class: Cellular Processes > Transport and catabolism
